# Vesicle trafficking > post-Golgi trafficking > clathrin coated vesicle (CCV) machinery > CCV accessory factor activities > regulatory protein (MTV1)

Organism: Miscanthus sinensis
Source: MapMan bin assignment (PLAZA 5.0)

Genes assigned to this bin (2):
- Misin05G010600
- Misin06G000200

Identifier: 22.3.1.8.3
Parent bin: Vesicle trafficking > post-Golgi trafficking > clathrin coated vesicle (CCV) machinery > CCV accessory factor activities
